Gorai.013G086400 targets
Gossypium raimondii, PlantRegMap

Method: promoter scan with the factor's binding motif, no further support

Genes with the motif in their promoter (278):
Gorai.001G038300, Gorai.001G049000, Gorai.001G052900, Gorai.001G055900, Gorai.001G058300, Gorai.001G065600, Gorai.001G092100, Gorai.001G111400, Gorai.001G117900, Gorai.001G122800, Gorai.001G130500, Gorai.001G133500, Gorai.001G135900, Gorai.001G136100, Gorai.001G153800, Gorai.001G164000, Gorai.001G230300, Gorai.001G235000, Gorai.001G249900, Gorai.001G265300, Gorai.001G267300, Gorai.001G271600, Gorai.002G023000, Gorai.002G037800, Gorai.002G071900,
Gorai.002G080600, Gorai.002G111200, Gorai.002G122800, Gorai.002G146400, Gorai.002G157000, Gorai.002G169300, Gorai.002G184500, Gorai.002G216000, Gorai.002G221700, Gorai.002G225700, Gorai.002G232000, Gorai.002G244800, Gorai.002G245600, Gorai.002G247800, Gorai.002G249100, Gorai.002G252100, Gorai.002G252200, Gorai.002G258300, Gorai.002G258400, Gorai.002G258500, Gorai.002G267000, Gorai.003G003800, Gorai.003G016200, Gorai.003G018400, Gorai.003G058800,
Gorai.003G060900, Gorai.003G072100, Gorai.003G111000, Gorai.003G115900, Gorai.003G136800, Gorai.003G140100, Gorai.003G152300, Gorai.003G161800, Gorai.004G025100, Gorai.004G032300, Gorai.004G077900, Gorai.004G083400, Gorai.004G085300, Gorai.004G130900, Gorai.004G150800, Gorai.004G153500, Gorai.004G166700, Gorai.004G177900, Gorai.004G184600, Gorai.004G209900, Gorai.004G219500, Gorai.004G241900, Gorai.004G248700, Gorai.004G256900, Gorai.004G264700,
Gorai.004G273400, Gorai.004G285200, Gorai.005G010600, Gorai.005G012200, Gorai.005G031400, Gorai.005G050400, Gorai.005G054200, Gorai.005G057700, Gorai.005G060800, Gorai.005G067500, Gorai.005G081900, Gorai.005G109200, Gorai.005G111000, Gorai.005G150500, Gorai.005G151300, Gorai.005G159300, Gorai.005G179900, Gorai.005G193600, Gorai.005G200700, Gorai.005G207400, Gorai.005G216100, Gorai.005G217500, Gorai.005G228900, Gorai.005G231300, Gorai.005G232700,
Gorai.005G232800, Gorai.005G244300, Gorai.005G258700, Gorai.005G263500, Gorai.005G265200, Gorai.006G011300, Gorai.006G014800, Gorai.006G021400, Gorai.006G052900, Gorai.006G065800, Gorai.006G099700, Gorai.006G112700, Gorai.006G112900, Gorai.006G151900, Gorai.006G160100, Gorai.006G162100, Gorai.006G184900, Gorai.006G186900, Gorai.006G260200, Gorai.007G000900, Gorai.007G001400, Gorai.007G005500, Gorai.007G012500, Gorai.007G027400, Gorai.007G047600,
Gorai.007G075000, Gorai.007G128000, Gorai.007G140100, Gorai.007G146900, Gorai.007G148800, Gorai.007G162100, Gorai.007G164700, Gorai.007G172600, Gorai.007G186500, Gorai.007G189200, Gorai.007G190500, Gorai.007G197300, Gorai.007G224800, Gorai.007G226000, Gorai.007G279700, Gorai.007G290600, Gorai.007G330700, Gorai.007G345300, Gorai.007G346800, Gorai.007G358400, Gorai.007G377500, Gorai.008G032800, Gorai.008G038000, Gorai.008G062100, Gorai.008G095700,
Gorai.008G110900, Gorai.008G119500, Gorai.008G124700, Gorai.008G138500, Gorai.008G179200, Gorai.008G196100, Gorai.008G229900, Gorai.008G258700, Gorai.008G260800, Gorai.008G260900, Gorai.008G273200, Gorai.009G031700, Gorai.009G047200, Gorai.009G068300, Gorai.009G068400, Gorai.009G070700, Gorai.009G081300, Gorai.009G121500, Gorai.009G121900, Gorai.009G133200, Gorai.009G153600, Gorai.009G176400, Gorai.009G177900, Gorai.009G207000, Gorai.009G221500,
Gorai.009G224400, Gorai.009G225300, Gorai.009G268800, Gorai.009G272000, Gorai.009G328200, Gorai.009G374400, Gorai.009G395300, Gorai.009G397400, Gorai.009G399900, Gorai.009G414000, Gorai.009G418900, Gorai.009G423700, Gorai.009G436500, Gorai.009G442500, Gorai.009G450600, Gorai.010G001000, Gorai.010G001100, Gorai.010G010900, Gorai.010G017000, Gorai.010G034000, Gorai.010G052900, Gorai.010G053200, Gorai.010G058200, Gorai.010G078600, Gorai.010G103000,
Gorai.010G103600, Gorai.010G113000, Gorai.010G132300, Gorai.010G132400, Gorai.010G132900, Gorai.010G133300, Gorai.010G140800, Gorai.010G148400, Gorai.010G161800, Gorai.010G164000, Gorai.010G189100, Gorai.010G196000, Gorai.010G214100, Gorai.010G219700, Gorai.010G222600, Gorai.010G236600, Gorai.010G240700, Gorai.010G241100, Gorai.010G242900, Gorai.010G250300, Gorai.011G018600, Gorai.011G022100, Gorai.011G027000, Gorai.011G034100, Gorai.011G036100,
Gorai.011G038100, Gorai.011G045600, Gorai.011G046100, Gorai.011G048700, Gorai.011G049500, Gorai.011G077200, Gorai.011G077300, Gorai.011G103500, Gorai.011G109300, Gorai.011G132400, Gorai.011G151700, Gorai.011G173000, Gorai.011G189200, Gorai.011G190700, Gorai.011G202500, Gorai.011G217200, Gorai.011G265800, Gorai.011G266100, Gorai.011G285900, Gorai.012G019000, Gorai.012G038700, Gorai.012G050900, Gorai.012G051300, Gorai.012G057700, Gorai.012G059400,
Gorai.012G103100, Gorai.012G105300, Gorai.012G111500, Gorai.012G121100, Gorai.012G136700, Gorai.012G140800, Gorai.012G156700, Gorai.013G014300, Gorai.013G015400, Gorai.013G023100, Gorai.013G049800, Gorai.013G052400, Gorai.013G053300, Gorai.013G067000, Gorai.013G072400, Gorai.013G088100, Gorai.013G091300, Gorai.013G102900, Gorai.013G129300, Gorai.013G164700, Gorai.013G165600, Gorai.013G165900, Gorai.013G192000, Gorai.013G233200, Gorai.013G242200,
Gorai.013G246400, Gorai.013G246500, Gorai.013G269000
